One subsystem of EMBL GEMs Mycobacterium mageritense DSM 44476 CIP 104973, a genome-scale metabolic model of Mycobacterium mageritense DSM 44476 CIP 104973: 7 reactions and 4 genes.
The model file names no subsystems; reactions are grouped by the subsystem or pathway that their identifiers have in BiGG, VMH, KEGG or MetaCyc, so a group may be only a fragment of its pathway.

1. Acyl Carrier Protein Synthase, EC 3.6.1.-
   CoA + H2O -> 2 H+ + Pantetheine 4'-phosphate + Adenosine 3',5'-bisphosphate  (cytosol)
   Genes: WP_051578776.1

2. Hydroxymethylpyrimidine kinase (CTP)
   4-Amino-5-hydroxymethyl-2-methylpyrimidine + CTP -> 4-Amino-2-methyl-5-phosphomethylpyrimidine + CDP + H+  (cytosol)
   Genes: WP_036429718.1

3. Hydroxymethylpyrimidine kinase (UTP)
   4-Amino-5-hydroxymethyl-2-methylpyrimidine + UTP -> 4-Amino-2-methyl-5-phosphomethylpyrimidine + H+ + UDP  (cytosol)
   Genes: WP_036429718.1

4. Hydroxymethylpyrimidine kinase (GTP)
   4-Amino-5-hydroxymethyl-2-methylpyrimidine + GTP -> 4-Amino-2-methyl-5-phosphomethylpyrimidine + GDP + H+  (cytosol)
   Genes: WP_036429718.1

5. 2C-methyl-D-erythritol 2,4 cyclodiphosphate dehydratase
   2-C-methyl-D-erythritol 2,4-cyclodiphosphate + H+ + Ferredoxin (reduced form 4:2) -> 1-hydroxy-2-methyl-2-(E)-butenyl 4-diphosphate + H2O + Ferredoxin (oxidized form 4:2)  (cytosol)
   Genes: WP_036436846.1

6. 5,10-methylenetetrahydrofolate reductase (FADH2), EC 1.7.99.5
   FADH2 + H+ + 5,10-Methylenetetrahydrofolate -> 5-Methyltetrahydrofolate + FAD  (cytosol)

7. Phosphopantothenate-cysteine ligase, EC 6.3.2.5
   D-4'-Phosphopantothenate + CTP + L-Cysteine -> N-((R)-4-Phosphopantothenoyl)-L-cysteine + CDP + H+ + Phosphate  (cytosol)
   Genes: WP_036441445.1

Subsystem: Vitamins and Cofactor Biosynthesis